Dimethylallyl diphosphate biosynthesis in Caldimonas brevitalea

Class: Isoprenoid biosynthesis. Proteins placed by automatic annotation (unreviewed entries).

Sub-pathway: dimethylallyl diphosphate from (2E)-4-hydroxy-3-methylbutenyl diphosphate
Step 1 of 1: 4-hydroxy-3-methylbut-2-enyl diphosphate reductase (EC 1.17.7.4). Genes: ispH (AAW51_1357, A0A0G3BJ79)
  isopentenyl diphosphate + 2 oxidized [2Fe-2S]-[ferredoxin] + H2O = (2E)-4-hydroxy-3-methylbut-2-enyl diphosphate + 2 reduced [2Fe-2S]-[ferredoxin] + 2 H(+) [RHEA:24488]
  dimethylallyl diphosphate + 2 oxidized [2Fe-2S]-[ferredoxin] + H2O = (2E)-4-hydroxy-3-methylbut-2-enyl diphosphate + 2 reduced [2Fe-2S]-[ferredoxin] + 2 H(+) [RHEA:24825]
